MapMan bin: signalling > receptor kinases > leucine rich repeat IV;signalling > receptor kinases > leucine rich repeat XIII;signalling > receptor kinases
Species: Chlamydomonas reinhardtii
Database: MapMan bin assignment (MapMan 3, JGI v5.5)
Parent bin: signalling > receptor kinases > leucine rich repeat IV;signalling > receptor kinases > leucine rich repeat XIII;signalling
Child terms with annotated genes: signalling > receptor kinases > leucine rich repeat IV;signalling > receptor kinases > leucine rich repeat XIII;signalling > receptor kinases > leucine rich repeat XII;signalling (1)

signalling > receptor kinases > leucine rich repeat IV;signalling > receptor kinases > leucine rich repeat XIII;signalling > receptor kinases > leucine rich repeat XII;signalling (1):
CHLRE_07g318551v5
